Pathway: Porphyrin metabolism - Tessaracoccus flavescens
KEGG pathway tfa00860
Organism: Tessaracoccus flavescens (Prokaryotes > Bacteria > Actinomycetota > Tessaracoccus)
Derived from the reference map by orthology, which does not show that the pathway is active here.
Class: Metabolism > Metabolism of cofactors and vitamins

Porphyrins are a group of chemical compounds with the backbone ring structure consisting of four linked pyrrole units. Metal complexes of porphyrins, as well as those of corrinoids with the one-carbon shorter ring structure, play important biological roles. They include iron-containing heme, magnesium-containing chlorophyll, nickel-containing coenzyme F430 and cobalt-containing cobamide (such as vitamin B12 coenzyme) as shown in this map.

Cobalamin biosynthesis, anaerobic, uroporphyrinogen III => sirohydrochlorin => cobyrinate a,c-diamide (module M00924, partly present):
1. Uroporphyrinogen III => Precorrin 2. 2 S-Adenosyl-L-methionine + Uroporphyrinogen III <=> 2 S-Adenosyl-L-homocysteine + Precorrin 2 (R03194, EC 2.1.1.107). Catalysed by uroporphyrin-III C-methyltransferase: BW733_00220, BW733_01295; uroporphyrinogen III methyltransferase / synthase: BW733_04595.
2. Precorrin 2 => Sirohydrochlorin. Reaction R03947. No gene is listed for this step.
3. Sirohydrochlorin => Cobalt-sirohydrochlorin. Sirohydrochlorin + Cobalt ion <=> Cobalt-sirohydrochlorin + 2 H+ (R05807, EC 4.99.1.3). Catalysed by sirohydrochlorin cobaltochelatase: BW733_01340.
4. Cobalt-sirohydrochlorin => Cobalt-factor III. Cobalt-sirohydrochlorin + S-Adenosyl-L-methionine <=> Cobalt-factor III + S-Adenosyl-L-homocysteine (R05808, EC 2.1.1.151). Catalysed by precorrin-2/cobalt-factor-2 C20-methyltransferase: BW733_01355.
5. Cobalt-factor III => Cobalt-precorrin 4. S-Adenosyl-L-methionine + Cobalt-factor III + Reduced acceptor <=> S-Adenosyl-L-homocysteine + Cobalt-precorrin 4 + Acceptor (R11580, EC 2.1.1.272). Catalysed by cobalt-precorrin 5A hydrolase / cobalt-factor III methyltransferase / precorrin-3B C17-methyltransferase: BW733_01345.
6. Cobalt-precorrin 4 => Cobalt-precorrin 5A. Cobalt-precorrin 4 + S-Adenosyl-L-methionine <=> Cobalt-precorrin 5A + S-Adenosyl-L-homocysteine (R05810, EC 2.1.1.271). Catalysed by precorrin-4/cobalt-precorrin-4 C11-methyltransferase: BW733_01350.
7. Cobalt-precorrin 5A => Cobalt-precorrin 5B. Cobalt-precorrin 5A + H2O <=> Cobalt-precorrin 5B + Acetaldehyde (R07772, EC 3.7.1.12). Catalysed by cobalt-precorrin 5A hydrolase / cobalt-factor III methyltransferase / precorrin-3B C17-methyltransferase: BW733_01345.
8. Cobalt-precorrin 5B => Cobalt-precorrin 6. Cobalt-precorrin 5B + S-Adenosyl-L-methionine <=> Cobalt-precorrin 6 + S-Adenosyl-L-homocysteine (R07773, EC 2.1.1.195). Catalysed by cobalt-precorrin-5B (C1)-methyltransferase: BW733_01290.
9. Cobalt-precorrin 6 => Cobalt-dihydro-precorrin 6. Cobalt-precorrin 6 + NADH + H+ <=> Cobalt-dihydro-precorrin 6 + NAD+ (R05812, EC 1.3.1.106). Catalysed by precorrin-6A/cobalt-precorrin-6A reductase: BW733_01375.
10. Cobalt-dihydro-precorrin 6 => Cobalt-precorrin 7. Cobalt-dihydro-precorrin 6 + S-Adenosyl-L-methionine <=> Cobalt-precorrin 7 + S-Adenosyl-L-homocysteine + CO2 (R07774, EC 2.1.1.196). Catalysed by precorrin-6B C5,15-methyltransferase / cobalt-precorrin-6B C5,C15-methyltransferase: BW733_01310.
11. Cobalt-precorrin 7 => Cobalt-precorrin 8. Cobalt-precorrin 7 + S-Adenosyl-L-methionine <=> Cobalt-precorrin 8 + S-Adenosyl-L-homocysteine (R07775, EC 2.1.1.289). Catalysed by precorrin-6B C5,15-methyltransferase / cobalt-precorrin-6B C5,C15-methyltransferase: BW733_01310.
12. Cobalt-precorrin 8 <=> Cobyrinate (R05814, EC 5.4.99.60). Catalysed by precorrin-8X/cobalt-precorrin-8 methylmutase: cobH (BW733_01335).
13. Cobyrinate => Cob(II)yrinate a,c diamide. Cobyrinate + 2 L-Glutamine + 2 ATP + 2 H2O <=> Cob(II)yrinate a,c diamide + 2 L-Glutamate + 2 ADP + 2 Orthophosphate (R05815, EC 6.3.5.11). Catalysed by cobyrinic acid a,c-diamide synthase: BW733_01300.

Heme biosynthesis, plants and bacteria, glutamate => heme (module M00121, partly present):
1. L-Glutamate => L-Glutamyl-tRNA(Glu). tRNA(Glu) + L-Glutamate + ATP <=> L-Glutamyl-tRNA(Glu) + Diphosphate + AMP (R05578, EC 6.1.1.17). Catalysed by glutamyl-tRNA synthetase: BW733_03175, BW733_15015.
2. L-Glutamyl-tRNA(Glu) => (S)-4-Amino-5-oxopentanoate. L-Glutamyl-tRNA(Glu) + NADPH + H+ <=> (S)-4-Amino-5-oxopentanoate + tRNA(Glu) + NADP+ (R04109, EC 1.2.1.70). Catalysed by glutamyl-tRNA reductase: BW733_01210.
3. (S)-4-Amino-5-oxopentanoate => 5-Aminolevulinate. 5-Aminolevulinate <=> (S)-4-Amino-5-oxopentanoate (R02272, EC 5.4.3.8). Catalysed by glutamate-1-semialdehyde 2,1-aminomutase: BW733_01185.
4. 5-Aminolevulinate => Porphobilinogen. 2 5-Aminolevulinate <=> Porphobilinogen + 2 H2O (R00036, EC 4.2.1.24). Catalysed by porphobilinogen synthase: BW733_01190.
5. Porphobilinogen => Hydroxymethylbilane. 4 Porphobilinogen + H2O <=> Hydroxymethylbilane + 4 Ammonia (R00084, EC 2.5.1.61). Catalysed by hydroxymethylbilane synthase: BW733_01180, BW733_01195.
6. Hydroxymethylbilane => Uroporphyrinogen III. Hydroxymethylbilane <=> Uroporphyrinogen III + H2O (R03165, EC 4.2.1.75). Catalysed by uroporphyrinogen III methyltransferase / synthase: BW733_04595.
7. Uroporphyrinogen III => Coproporphyrinogen III. Uroporphyrinogen III <=> Coproporphyrinogen III + 4 CO2 (R03197, EC 4.1.1.37). Catalysed by uroporphyrinogen decarboxylase: BW733_01205.
8. Coproporphyrinogen III => Protoporphyrinogen IX. Reaction R03220 or R06895. No gene is listed for this step.
9. Protoporphyrinogen IX => Protoporphyrin. Protoporphyrinogen IX + 3 Oxygen <=> Protoporphyrin + 3 Hydrogen peroxide (R03222, EC 1.3.3.4). Catalysed by protoporphyrinogen/coproporphyrinogen III oxidase: BW733_01200. Alternatively: Protoporphyrinogen IX + 3 Quinone <=> Protoporphyrin + 3 Hydroquinone (R09489, EC 1.3.5.3). Catalysed by menaquinone-dependent protoporphyrinogen oxidase: BW733_07425.
10. Protoporphyrin => Heme. Reaction R00310. No gene is listed for this step.

Cobalamin biosynthesis, cobyrinate a,c-diamide => cobalamin (module M00122, partly present):
1. Cob(II)yrinate a,c diamide => Adenosyl cobyrinate a,c diamide. 2 ATP + 2 Cob(II)yrinate a,c diamide + [Reduced NADPH---hemoprotein reductase] <=> 2 Triphosphate + 2 Adenosyl cobyrinate a,c diamide + [Oxidized NADPH---hemoprotein reductase] (R12184, EC 2.5.1.17). Catalysed by cob(I)alamin adenosyltransferase: BW733_15890; cob(I)alamin adenosyltransferase: BW733_01305.
2. Adenosyl cobyrinate a,c diamide => Adenosyl cobyrinate hexaamide. Adenosyl cobyrinate a,c diamide + 4 L-Glutamine + 4 ATP + 4 H2O <=> Adenosyl cobyrinate hexaamide + 4 L-Glutamate + 4 Orthophosphate + 4 ADP (R05225, EC 6.3.5.10). Catalysed by adenosylcobyric acid synthase: BW733_01360.
3. Adenosyl cobyrinate hexaamide => Adenosyl cobinamide. ATP + Adenosyl cobyrinate hexaamide + (R)-1-Aminopropan-2-ol <=> ADP + Orthophosphate + Adenosyl cobinamide (R07302, EC 6.3.1.10). Catalysed by adenosylcobinamide-phosphate synthase: BW733_01365.
4. Adenosyl cobinamide => Adenosyl cobinamide phosphate. Adenosyl cobinamide + ATP <=> Adenosyl cobinamide phosphate + ADP (R05221, EC 2.7.1.156). Catalysed by adenosylcobinamide kinase / adenosylcobinamide-phosphate guanylyltransferase: BW733_05400. Alternatively: Adenosyl cobinamide + GTP <=> Adenosyl cobinamide phosphate + GDP (R06558, EC 2.7.1.156). Catalysed by adenosylcobinamide kinase / adenosylcobinamide-phosphate guanylyltransferase: BW733_05400.
  Alternative to steps 3-4: Adenosyl cobyrinate hexaamide => Adenosyl cobinamide phosphate. Adenosyl cobyrinate hexaamide + D-1-Aminopropan-2-ol O-phosphate + ATP <=> Adenosyl cobinamide phosphate + ADP + Orthophosphate (R06529, EC 6.3.1.10). Catalysed by adenosylcobinamide-phosphate synthase: BW733_01365.
5. Adenosyl cobinamide phosphate => Adenosine-GDP-cobinamide. Adenosyl cobinamide phosphate + GTP <=> Adenosine-GDP-cobinamide + Diphosphate (R05222, EC 2.7.7.62). Catalysed by adenosylcobinamide kinase / adenosylcobinamide-phosphate guanylyltransferase: BW733_05400.
6. New starting compound: Dimethylbenzimidazole => N1-(5-Phospho-alpha-D-ribosyl)-5,6-dimethylbenzimidazole. Nicotinate D-ribonucleotide + Dimethylbenzimidazole <=> Nicotinate + N1-(5-Phospho-alpha-D-ribosyl)-5,6-dimethylbenzimidazole + H+ (R04148, EC 2.4.2.21). Catalysed by nicotinate-nucleotide--dimethylbenzimidazole phosphoribosyltransferase: BW733_09985.
7. N1-(5-Phospho-alpha-D-ribosyl)-5,6-dimethylbenzimidazole => alpha-Ribazole. Reaction R04594. No gene is listed for this step.
8. Adenosine-GDP-cobinamide + alpha-Ribazole => Cobamide coenzyme. Cobamide coenzyme + GMP <=> Adenosine-GDP-cobinamide + alpha-Ribazole (R05223, EC 2.7.8.26). Catalysed by adenosylcobinamide-GDP ribazoletransferase: BW733_05395.

Cobalamin biosynthesis, aerobic, uroporphyrinogen III => precorrin 2 => cobyrinate a,c-diamide (module M00925, partly present):
1. Uroporphyrinogen III => Precorrin 2. Reaction R03194 (BW733_00220, BW733_01295, BW733_04595), as in step 1 of module M00924.
2. Precorrin 2 => Precorrin 3A. S-Adenosyl-L-methionine + Precorrin 2 <=> S-Adenosyl-L-homocysteine + Precorrin 3A + H+ (R03948, EC 2.1.1.130). Catalysed by precorrin-2/cobalt-factor-2 C20-methyltransferase: BW733_01355.
3. Precorrin 3A => Precorrin 3B. Reaction R05217. No gene is listed for this step.
4. Precorrin 3B => Precorrin 4. S-Adenosyl-L-methionine + Precorrin 3B <=> S-Adenosyl-L-homocysteine + Precorrin 4 (R05180, EC 2.1.1.131). Catalysed by cobalt-precorrin 5A hydrolase / cobalt-factor III methyltransferase / precorrin-3B C17-methyltransferase: BW733_01345.
5. Precorrin 4 => Precorrin 5. S-Adenosyl-L-methionine + Precorrin 4 <=> S-Adenosyl-L-homocysteine + Precorrin 5 (R05181, EC 2.1.1.133). Catalysed by precorrin-4/cobalt-precorrin-4 C11-methyltransferase: BW733_01350.
6. Precorrin 5 => Precorrin 6X. Precorrin 6X + Acetate + S-Adenosyl-L-homocysteine <=> Precorrin 5 + S-Adenosyl-L-methionine + H2O (R05219, EC 2.1.1.152). Catalysed by precorrin-6A synthase: BW733_00230.
7. Precorrin 6X => Precorrin 6Y. Precorrin 6Y + NADP+ <=> Precorrin 6X + NADPH + H+ (R05150, EC 1.3.1.54). Catalysed by precorrin-6A/cobalt-precorrin-6A reductase: BW733_01375.
8. Precorrin 6Y => Precorrin 8X. 2 S-Adenosyl-L-methionine + Precorrin 6Y <=> 2 S-Adenosyl-L-homocysteine + Precorrin 8X + CO2 (R05149, EC 2.1.1.132). Catalysed by precorrin-6B C5,15-methyltransferase / cobalt-precorrin-6B C5,C15-methyltransferase: BW733_01310.
9. Precorrin 8X <=> Hydrogenobyrinate (R05177, EC 5.4.99.61). Catalysed by precorrin-8X/cobalt-precorrin-8 methylmutase: cobH.
10. Hydrogenobyrinate => Hydrogenobyrinate a,c diamide. Hydrogenobyrinate + 2 L-Glutamine + 2 ATP + 2 H2O <=> Hydrogenobyrinate a,c diamide + 2 Orthophosphate + 2 L-Glutamate + 2 ADP (R05224, EC 6.3.5.9). Catalysed by cobyrinic acid a,c-diamide synthase: BW733_01300.
11. Hydrogenobyrinate a,c diamide => Cob(II)yrinate a,c diamide. Reaction R05227. No gene is listed for this step.

Further reactions:
  Coproporphyrinogen III => Coproporphyrin III. Coproporphyrinogen III + 3 Oxygen <=> Coproporphyrin III + 3 Hydrogen peroxide (R04178, EC 1.3.3.15). Catalysed by protoporphyrinogen/coproporphyrinogen III oxidase: BW733_01200.
  Fe-coproporphyrin III => Heme. Fe-coproporphyrin III + 2 S-Adenosyl-L-methionine <=> Heme + 2 CO2 + 2 5'-Deoxyadenosine + 2 L-Methionine (R12002, EC 1.3.98.6). Catalysed by AdoMet-dependent heme synthase: BW733_15485.
  Cob(I)yrinate a,c diamide => Adenosyl cobyrinate a,c diamide. Cob(I)yrinate a,c diamide + ATP <=> Adenosyl cobyrinate a,c diamide + Triphosphate (R05220, EC 2.5.1.17). Catalysed by cob(I)alamin adenosyltransferase: BW733_15890; cob(I)alamin adenosyltransferase: BW733_01305.
  Uroporphyrinogen I => Coproporphyrinogen I. Uroporphyrinogen I <=> Coproporphyrinogen I + 4 CO2 (R04972, EC 4.1.1.37). Catalysed by uroporphyrinogen decarboxylase: BW733_01205.
  Heme => Heme O. Heme + H2O + trans,trans-Farnesyl diphosphate <=> Heme O + Diphosphate (R07411, EC 2.5.1.141). Catalysed by heme o synthase: BW733_01865.
  Heme O => Heme A. Heme O + H2O + 2 Acceptor <=> Heme A + 2 Reduced acceptor (R07412, EC 1.17.99.9). Catalysed by heme a synthase: BW733_09275.
  Cob(I)alamin => Cobamide coenzyme. ATP + Cob(I)alamin <=> Triphosphate + Cobamide coenzyme (R01492, EC 2.5.1.17). Catalysed by cob(I)alamin adenosyltransferase: BW733_15890; cob(I)alamin adenosyltransferase: BW733_01305.
  Cobinamide => Adenosyl cobinamide. ATP + Cobinamide <=> Triphosphate + Adenosyl cobinamide (R07268, EC 2.5.1.17). Catalysed by cob(I)alamin adenosyltransferase: BW733_15890; cob(I)alamin adenosyltransferase: BW733_01305.

Compounds on the reference map, across all species:
L-Glutamate; Heme; Glycine; L-Threonine; Cobamide coenzyme; 5-Aminolevulinate; Bilirubin; Biliverdin; Cytochrome c; Cob(II)alamin; Siroheme; Cob(I)alamin; Porphobilinogen; Aquacob(III)alamin; Hydroxymethylbilane; Uroporphyrinogen III; Protoporphyrinogen IX; Hemoglobin; Chlorophyllide; Protoporphyrin; Precorrin 2; Uroporphyrin III; 4,5-Dioxopentanoate; Cyanocobalamin; Protochlorophyllide; L-Glutamyl-tRNA(Glu); Transferrin[Fe(II)]2; Dimethylbenzimidazole; Transferrin[Fe(III)]2; (R)-1-Aminopropan-2-ol; Coproporphyrinogen III; Aminoimidazole ribotide; Magnesium protoporphyrin; (S)-4-Amino-5-oxopentanoate; D-1-Aminopropan-2-ol O-phosphate; Magnesium protoporphyrin monomethyl ester; N1-(5-Phospho-alpha-D-ribosyl)-5,6-dimethylbenzimidazole; Chlorophyll a; Chlorophyll b; Uroporphyrinogen I; Uroporphyrin I; Coproporphyrinogen I; Coproporphyrin I; Coproporphyrin III; Precorrin 3A; Cobyrinate; Cobinamide; alpha-Ribazole; Coenzyme F430; Sirohydrochlorin; Apoferritin; Apotransferrin; Oxyhemoglobin; Myoglobin; Cytochrome a; Catalase; Peroxidase; (3Z)-Phycocyanobilin; Bilirubin beta-diglucuronide; L-Urobilinogen; I-Urobilinogen; D-Urobilinogen; L-Urobilin; Urobilin; D-Urobilin; Pheophytin a; Bacteriopheophytin; (3Z)-Phycoerythrobilin; (3Z)-Phytochromobilin; Precorrin 6Y; Precorrin 6X; Hydrogenobyrinate; Precorrin 3B; Precorrin 4; Precorrin 8X; Precorrin 5; Hydrogenobyrinate a,c diamide; Cob(II)yrinate a,c diamide; Cob(I)yrinate a,c diamide; Adenosyl cobyrinate a,c diamide; Adenosyl cobyrinate hexaamide; Adenosyl cobinamide; Adenosyl cobinamide phosphate; Adenosine-GDP-cobinamide; Bacteriochlorophyll a; Bacteriochlorophyll b; Cobalt-sirohydrochlorin; Cobalt-precorrin 4; Cobalt-precorrin 6; Cobalt-dihydro-precorrin 6; Cobalt-precorrin 8; 15,16-Dihydrobiliverdin; 13(1)-Hydroxy-magnesium-protoporphyrin IX 13-monomethyl ester; 13(1)-Oxo-magnesium-protoporphyrin IX 13-monomethyl ester; Divinylprotochlorophyllide; Divinyl chlorophyllide a; Divinylchlorophyll a; Zn-Bacteriochlorophyll a; L-Threonine O-3-phosphate; Fe2+; Fe3+; Heme A; Heme O; Cobalt-precorrin 5A; Cobalt-precorrin 5B; Cobalt-precorrin 7; 7(1)-Hydroxychlorophyllide a; Chlorophyllide b; Cobalt-factor III; Pheophorbide a; Red chlorophyll catabolite; Pyropheophorbide a; Primary fluorescent chlorophyll catabolite; 7(1)-Hydroxychlorophyll a; 3-Vinylbacteriochlorophyllide a; 3-Hydroxyethylbacteriochlorophyllide a; 3-Hydroxyethylchlorophyllide a; Bacteriochlorophyllide a; Bacteriochlorophyllide b; 8-Ethyl-12-methyl-3-vinylbacteriochlorophyllide d; Bacteriochlorophyllide d; Bacteriochlorophyllide c; Bacteriochlorophyll d; Bacteriochlorophyll c; Ferritin; 5-Oxo-delta-bilirubin; Geranylgeranyl bacteriochlorophyllide a; Fe-coproporphyrin III; 8,12-Diethyl-3-vinylbacteriochlorophyllide d; 12-Ethyl-8-propyl-3-vinylbacteriochlorophyllide d; 12-Ethyl-8-isobutyl-3-vinylbacteriochlorophyllide d; 8-Ethyl-12-methylbacteriochlorophyllide d; 8,12-Diethylbacteriochlorophyllide d; 12-Ethyl-8-propylbacteriochlorophyllide d; 12-Ethyl-8-isobutylbacteriochlorophyllide d; Geranylgeranyl bacteriochlorophyllide b; Nickel-sirohydrochlorin; Nickel-sirohydrochlorin a,c-diamide; 15,17(3)-Seco-F430-17(3)-acid; Bacteriochlorophyllide e; Biliverdin-IX-delta; Biliverdin-IX-beta; 5-Hydroxybenzimidazole; 12,18-Didecarboxysiroheme; Dihydro-heme d1; Heme d1; 5-Methoxybenzimidazole; 5-Methoxy-6-methylbenzimidazole

Related pathways:
  Purine metabolism; Alanine, aspartate and glutamate metabolism; Glycine, serine and threonine metabolism; Riboflavin metabolism
